One subsystem of AGORA2 Klebsiella oxytoca JKo3, a genome-scale metabolic model of Klebsiella oxytoca JKo3, version 2.01: 18 reactions and 8 genes.
Reactions are grouped by the subsystem they have in other AGORA2 strains.

1. Hydrolysis of L-alanyl-L-aspartate, EC 3.4.11.23
   L-alanyl-L-aspartate + H2O <-> L-alanine + L-aspartate  (cytoplasm)
   Genes: Klebsiella_oxytoca_JKo3__.RAST.CDS.950 or Klebsiella_oxytoca_JKo3__.RAST.CDS.2917 or Klebsiella_oxytoca_JKo3__.RAST.CDS.2968 or Klebsiella_oxytoca_JKo3__.RAST.CDS.523 or Klebsiella_oxytoca_JKo3__.RAST.CDS.1949 or Klebsiella_oxytoca_JKo3__.RAST.CDS.1009 or Klebsiella_oxytoca_JKo3__.RAST.CDS.1793 or Klebsiella_oxytoca_JKo3__.RAST.CDS.4395 or Klebsiella_oxytoca_JKo3__.RAST.CDS.1793

2. Hydrolysis of L-alanyl-L-glutamine, EC 3.4.11.23
   L-alanyl-L-glutamine + H2O <-> L-alanine + L-glutamine  (cytoplasm)
   Genes: Klebsiella_oxytoca_JKo3__.RAST.CDS.2917 or Klebsiella_oxytoca_JKo3__.RAST.CDS.950 or Klebsiella_oxytoca_JKo3__.RAST.CDS.523 or Klebsiella_oxytoca_JKo3__.RAST.CDS.2968 or Klebsiella_oxytoca_JKo3__.RAST.CDS.1949 or Klebsiella_oxytoca_JKo3__.RAST.CDS.1009 or Klebsiella_oxytoca_JKo3__.RAST.CDS.1793 or Klebsiella_oxytoca_JKo3__.RAST.CDS.4395 or Klebsiella_oxytoca_JKo3__.RAST.CDS.1793

3. Hydrolysis of L-alanyl-L-glutamate, EC 3.4.11.23
   L-alanyl-L-glutamate + H2O <-> L-alanine + L-glutamate  (cytoplasm)
   Genes: Klebsiella_oxytoca_JKo3__.RAST.CDS.2917 or Klebsiella_oxytoca_JKo3__.RAST.CDS.950 or Klebsiella_oxytoca_JKo3__.RAST.CDS.523 or Klebsiella_oxytoca_JKo3__.RAST.CDS.2968 or Klebsiella_oxytoca_JKo3__.RAST.CDS.1949 or Klebsiella_oxytoca_JKo3__.RAST.CDS.1009 or Klebsiella_oxytoca_JKo3__.RAST.CDS.1793 or Klebsiella_oxytoca_JKo3__.RAST.CDS.4395 or Klebsiella_oxytoca_JKo3__.RAST.CDS.1793

4. Hydrolysis of L-alanylglycine, EC 3.4.11.23
   L-alanylglycine + H2O <-> L-alanine + Glycine  (cytoplasm)
   Genes: Klebsiella_oxytoca_JKo3__.RAST.CDS.2917 or Klebsiella_oxytoca_JKo3__.RAST.CDS.950 or Klebsiella_oxytoca_JKo3__.RAST.CDS.2968 or Klebsiella_oxytoca_JKo3__.RAST.CDS.523 or Klebsiella_oxytoca_JKo3__.RAST.CDS.1949 or Klebsiella_oxytoca_JKo3__.RAST.CDS.1009 or Klebsiella_oxytoca_JKo3__.RAST.CDS.1793 or Klebsiella_oxytoca_JKo3__.RAST.CDS.4395 or Klebsiella_oxytoca_JKo3__.RAST.CDS.1793

5. Hydrolysis of L-alanyl-L-histidine, EC 3.4.11.23
   L-alanyl-L-histidine + H2O <-> L-alanine + L-histidine  (cytoplasm)
   Genes: Klebsiella_oxytoca_JKo3__.RAST.CDS.2917 or Klebsiella_oxytoca_JKo3__.RAST.CDS.950 or Klebsiella_oxytoca_JKo3__.RAST.CDS.523 or Klebsiella_oxytoca_JKo3__.RAST.CDS.2968 or Klebsiella_oxytoca_JKo3__.RAST.CDS.1949 or Klebsiella_oxytoca_JKo3__.RAST.CDS.1009 or Klebsiella_oxytoca_JKo3__.RAST.CDS.1793 or Klebsiella_oxytoca_JKo3__.RAST.CDS.4395 or Klebsiella_oxytoca_JKo3__.RAST.CDS.1793

6. Hydrolysis of L-alanyl-L-leucine, EC 3.4.11.23
   L-alanyl-L-leucine + H2O <-> L-alanine + L-leucine  (cytoplasm)
   Genes: Klebsiella_oxytoca_JKo3__.RAST.CDS.950 or Klebsiella_oxytoca_JKo3__.RAST.CDS.2917 or Klebsiella_oxytoca_JKo3__.RAST.CDS.523 or Klebsiella_oxytoca_JKo3__.RAST.CDS.2968 or Klebsiella_oxytoca_JKo3__.RAST.CDS.1949 or Klebsiella_oxytoca_JKo3__.RAST.CDS.1009 or Klebsiella_oxytoca_JKo3__.RAST.CDS.1793 or Klebsiella_oxytoca_JKo3__.RAST.CDS.4395 or Klebsiella_oxytoca_JKo3__.RAST.CDS.1793

7. Hydrolysis of L-alanyl-L-threonine, EC 3.4.11.23
   L-alanyl-L-threonine + H2O <-> L-alanine + L-threonine  (cytoplasm)
   Genes: Klebsiella_oxytoca_JKo3__.RAST.CDS.2917 or Klebsiella_oxytoca_JKo3__.RAST.CDS.950 or Klebsiella_oxytoca_JKo3__.RAST.CDS.2968 or Klebsiella_oxytoca_JKo3__.RAST.CDS.523 or Klebsiella_oxytoca_JKo3__.RAST.CDS.1949 or Klebsiella_oxytoca_JKo3__.RAST.CDS.1009 or Klebsiella_oxytoca_JKo3__.RAST.CDS.1793 or Klebsiella_oxytoca_JKo3__.RAST.CDS.4395 or Klebsiella_oxytoca_JKo3__.RAST.CDS.1793

8. Hydrolysis of L-methionyl-L-alanine, EC 3.4.11.23
   H2O + L-methionyl-L-alanine <-> L-alanine + L-methionine  (cytoplasm)
   Genes: Klebsiella_oxytoca_JKo3__.RAST.CDS.950 or Klebsiella_oxytoca_JKo3__.RAST.CDS.2917 or Klebsiella_oxytoca_JKo3__.RAST.CDS.2968 or Klebsiella_oxytoca_JKo3__.RAST.CDS.523 or Klebsiella_oxytoca_JKo3__.RAST.CDS.1949 or Klebsiella_oxytoca_JKo3__.RAST.CDS.1009 or Klebsiella_oxytoca_JKo3__.RAST.CDS.1793 or Klebsiella_oxytoca_JKo3__.RAST.CDS.4395 or Klebsiella_oxytoca_JKo3__.RAST.CDS.1793

9. Hydrolysis of Glycyl-L-methionine, EC 3.4.11.23
   Glycyl-L-methionine + H2O <-> Glycine + L-methionine  (cytoplasm)
   Genes: Klebsiella_oxytoca_JKo3__.RAST.CDS.950 or Klebsiella_oxytoca_JKo3__.RAST.CDS.2917 or Klebsiella_oxytoca_JKo3__.RAST.CDS.523 or Klebsiella_oxytoca_JKo3__.RAST.CDS.2968 or Klebsiella_oxytoca_JKo3__.RAST.CDS.1949 or Klebsiella_oxytoca_JKo3__.RAST.CDS.1009 or Klebsiella_oxytoca_JKo3__.RAST.CDS.1793 or Klebsiella_oxytoca_JKo3__.RAST.CDS.4395 or Klebsiella_oxytoca_JKo3__.RAST.CDS.1793

10. Hydrolysis of Glycyl-L-asparagine, EC 3.4.11.23
   Glycyl-L-asparagine + H2O <-> L-asparagine + Glycine  (cytoplasm)
   Genes: Klebsiella_oxytoca_JKo3__.RAST.CDS.950 or Klebsiella_oxytoca_JKo3__.RAST.CDS.2917 or Klebsiella_oxytoca_JKo3__.RAST.CDS.523 or Klebsiella_oxytoca_JKo3__.RAST.CDS.2968 or Klebsiella_oxytoca_JKo3__.RAST.CDS.1949 or Klebsiella_oxytoca_JKo3__.RAST.CDS.1009 or Klebsiella_oxytoca_JKo3__.RAST.CDS.1793 or Klebsiella_oxytoca_JKo3__.RAST.CDS.4395 or Klebsiella_oxytoca_JKo3__.RAST.CDS.1793

11. Hydrolysis of Glycyl-L-aspartate, EC 3.4.11.23
   Glycyl-L-aspartate + H2O <-> L-aspartate + Glycine  (cytoplasm)
   Genes: Klebsiella_oxytoca_JKo3__.RAST.CDS.2917 or Klebsiella_oxytoca_JKo3__.RAST.CDS.950 or Klebsiella_oxytoca_JKo3__.RAST.CDS.523 or Klebsiella_oxytoca_JKo3__.RAST.CDS.2968 or Klebsiella_oxytoca_JKo3__.RAST.CDS.1949 or Klebsiella_oxytoca_JKo3__.RAST.CDS.1009 or Klebsiella_oxytoca_JKo3__.RAST.CDS.1793 or Klebsiella_oxytoca_JKo3__.RAST.CDS.4395 or Klebsiella_oxytoca_JKo3__.RAST.CDS.1793

12. Hydrolysis of Glycyl-L-glutamine, EC 3.4.11.23
   Glycyl-L-glutamine + H2O <-> L-glutamine + Glycine  (cytoplasm)
   Genes: Klebsiella_oxytoca_JKo3__.RAST.CDS.2917 or Klebsiella_oxytoca_JKo3__.RAST.CDS.950 or Klebsiella_oxytoca_JKo3__.RAST.CDS.523 or Klebsiella_oxytoca_JKo3__.RAST.CDS.2968 or Klebsiella_oxytoca_JKo3__.RAST.CDS.1949 or Klebsiella_oxytoca_JKo3__.RAST.CDS.1009 or Klebsiella_oxytoca_JKo3__.RAST.CDS.1793 or Klebsiella_oxytoca_JKo3__.RAST.CDS.4395 or Klebsiella_oxytoca_JKo3__.RAST.CDS.1793

13. Hydrolysis of Glycyl-L-glutamate, EC 3.4.11.23
   Glycyl-L-glutamate + H2O <-> L-glutamate + Glycine  (cytoplasm)
   Genes: Klebsiella_oxytoca_JKo3__.RAST.CDS.950 or Klebsiella_oxytoca_JKo3__.RAST.CDS.2917 or Klebsiella_oxytoca_JKo3__.RAST.CDS.2968 or Klebsiella_oxytoca_JKo3__.RAST.CDS.523 or Klebsiella_oxytoca_JKo3__.RAST.CDS.1949 or Klebsiella_oxytoca_JKo3__.RAST.CDS.1009 or Klebsiella_oxytoca_JKo3__.RAST.CDS.1793 or Klebsiella_oxytoca_JKo3__.RAST.CDS.4395 or Klebsiella_oxytoca_JKo3__.RAST.CDS.1793

14. Hydrolysis of Glycylleucine, EC 3.4.11.2
   Glycylleucine + H2O <-> Glycine + L-leucine  (cytoplasm)
   Genes: Klebsiella_oxytoca_JKo3__.RAST.CDS.950 or Klebsiella_oxytoca_JKo3__.RAST.CDS.2917 or Klebsiella_oxytoca_JKo3__.RAST.CDS.523 or Klebsiella_oxytoca_JKo3__.RAST.CDS.2968 or Klebsiella_oxytoca_JKo3__.RAST.CDS.1949 or Klebsiella_oxytoca_JKo3__.RAST.CDS.1009 or Klebsiella_oxytoca_JKo3__.RAST.CDS.1793 or Klebsiella_oxytoca_JKo3__.RAST.CDS.4395 or Klebsiella_oxytoca_JKo3__.RAST.CDS.1793

15. Hydrolysis of Glycylphenylalanine, EC 3.4.11.2
   Glycylphenylalanine + H2O <-> Glycine + L-phenylalanine  (cytoplasm)
   Genes: Klebsiella_oxytoca_JKo3__.RAST.CDS.950 or Klebsiella_oxytoca_JKo3__.RAST.CDS.2917 or Klebsiella_oxytoca_JKo3__.RAST.CDS.2968 or Klebsiella_oxytoca_JKo3__.RAST.CDS.523 or Klebsiella_oxytoca_JKo3__.RAST.CDS.1949 or Klebsiella_oxytoca_JKo3__.RAST.CDS.1009 or Klebsiella_oxytoca_JKo3__.RAST.CDS.1793 or Klebsiella_oxytoca_JKo3__.RAST.CDS.4395 or Klebsiella_oxytoca_JKo3__.RAST.CDS.1793

16. Hydrolysis of Prolylglycine, EC 3.4.13.18
   Glycylproline + H2O <-> Glycine + L-proline  (cytoplasm)
   Genes: Klebsiella_oxytoca_JKo3__.RAST.CDS.2917 or Klebsiella_oxytoca_JKo3__.RAST.CDS.950 or Klebsiella_oxytoca_JKo3__.RAST.CDS.523 or Klebsiella_oxytoca_JKo3__.RAST.CDS.2968 or Klebsiella_oxytoca_JKo3__.RAST.CDS.1949 or Klebsiella_oxytoca_JKo3__.RAST.CDS.1009 or Klebsiella_oxytoca_JKo3__.RAST.CDS.1793 or Klebsiella_oxytoca_JKo3__.RAST.CDS.4395 or Klebsiella_oxytoca_JKo3__.RAST.CDS.1793

17. Hydrolysis of Glycyl-L-tyrosine, EC 3.4.11.23
   Glycyl-L-tyrosine + H2O <-> Glycine + L-tyrosine  (cytoplasm)
   Genes: Klebsiella_oxytoca_JKo3__.RAST.CDS.950 or Klebsiella_oxytoca_JKo3__.RAST.CDS.2917 or Klebsiella_oxytoca_JKo3__.RAST.CDS.2968 or Klebsiella_oxytoca_JKo3__.RAST.CDS.523 or Klebsiella_oxytoca_JKo3__.RAST.CDS.1949 or Klebsiella_oxytoca_JKo3__.RAST.CDS.1009 or Klebsiella_oxytoca_JKo3__.RAST.CDS.1793 or Klebsiella_oxytoca_JKo3__.RAST.CDS.4395 or Klebsiella_oxytoca_JKo3__.RAST.CDS.1793

18. Gly-Cys aminopeptidase
   Gly-Cys + H2O -> L-cysteine + Glycine  (cytoplasm)
   Genes: Klebsiella_oxytoca_JKo3__.RAST.CDS.2917 or Klebsiella_oxytoca_JKo3__.RAST.CDS.950 or Klebsiella_oxytoca_JKo3__.RAST.CDS.523 or Klebsiella_oxytoca_JKo3__.RAST.CDS.2968 or Klebsiella_oxytoca_JKo3__.RAST.CDS.1949 or Klebsiella_oxytoca_JKo3__.RAST.CDS.1009 or Klebsiella_oxytoca_JKo3__.RAST.CDS.1793 or Klebsiella_oxytoca_JKo3__.RAST.CDS.4395 or Klebsiella_oxytoca_JKo3__.RAST.CDS.1793

Subsystem: Peptide metabolism